Organism: Prevotella heparinolytica. Proteins placed by automatic annotation (unreviewed entries).

Member: aldose 1-epimerase (EC 5.1.3.3). Genes: EII33_11790 (A0A3P2A309), EII33_06855 (A0A3P2A8K4), EII33_02000 (A0A3P2ADK7)
  alpha-D-glucose = beta-D-glucose [RHEA:10264]

Pathway: hexose metabolism (carbohydrate metabolism) in Prevotella heparinolytica.
